KBase model GCF_000147815.2: Taurine and hypotaurine metabolism
Organism: Streptomyces violaceusniger Tu 4113
3 reactions and 4 genes.
The model file names no subsystems; reactions are grouped by the subsystem or pathway that their identifiers have in BiGG, VMH, KEGG or MetaCyc, so a group may be only a fragment of its pathway.

- ATP + Acetate <-> ADP + Acetylphosphate in the cytosol. ATP:acetate phosphotransferase (EC 2.7.2.1, 2.7.2.15), encoded by STRVI_RS07235. KEGG R00315.
- Phosphate + Acetyl-CoA <-> CoA + Acetylphosphate in the cytosol. acetyl-CoA:phosphate acetyltransferase (EC 2.3.1.8), encoded by STRVI_RS07240. KEGG R00230.
- O2 + 2-Oxoglutarate + Taurine -> CO2 + Succinate + Sulfite + Aminoacetaldehyde in the cytosol. Taurine, 2-oxoglutarate:O2 oxidoreductase (sulfite-forming) (EC 1.14.11.17), encoded by STRVI_RS23660 and STRVI_RS23300. KEGG R05320.

Genes: STRVI_RS07235, STRVI_RS07240, STRVI_RS23660, STRVI_RS23300